One subsystem of EMBL GEMs Hydrogenibacillus schlegelii MA 48, a genome-scale metabolic model of Hydrogenibacillus schlegelii MA 48: 15 reactions and 10 genes.
The model file names no subsystems; reactions are grouped by the subsystem or pathway that their identifiers have in BiGG, VMH, KEGG or MetaCyc, so a group may be only a fragment of its pathway.

1. Homoserine O trans acetylase, EC 2.3.1.31
   Acetyl-CoA + L-Homoserine <-> CoA + O Acetyl L homoserine  (cytosol)
   Genes: WP_066200990.1 or WP_066200993.1

2. O acetylhomoserine  thiol  lyase, EC 2.5.1.49
   Hydrogen sulfide + O Acetyl L homoserine -> Acetate + H+ + L-Homocysteine  (cytosol)
   Genes: WP_066199833.1 or WP_066200993.1 or WP_066201011.1

3. Adenosylhomocysteinase, EC 3.3.1.1
   S-Adenosyl-L-homocysteine + H2O <-> Adenosine + L-Homocysteine  (cytosol)
   Genes: WP_082718152.1

4. Cystathionine beta synthase, EC 4.2.1.22
   L-Homocysteine + L-Serine -> L-Cystathionine + H2O  (cytosol)
   Genes: WP_066201009.1

5. Cystathionine b-lyase, EC 4.4.1.8
   L-Cystathionine + H2O -> L-Homocysteine + Ammonium + Pyruvate  (cytosol)
   Genes: WP_066199833.1 or WP_082910471.1

6. Methionine synthase, EC 2.1.1.13
   5-Methyltetrahydrofolate + L-Homocysteine -> H+ + L-Methionine + 5,6,7,8-Tetrahydrofolate  (cytosol)
   Genes: WP_066199827.1

7. Methionine adenosyltransferase, EC 2.5.1.6
   ATP + H2O + L-Methionine -> S-Adenosyl-L-methionine + Phosphate + Diphosphate  (cytosol)
   Genes: WP_066199134.1

8. Cytosine 5 methyltransferase, EC 2.1.1.37
   S-Adenosyl-L-methionine + Cytosine <-> S-Adenosyl-L-homocysteine + H+ + 5-Methylcytosine  (cytosol)

9. S-adenosylhomocysteine nucleosidase, EC 3.2.2.9
   S-Adenosyl-L-homocysteine + H2O -> Adenine + S-Ribosyl-L-homocysteine  (cytosol)
   Genes: WP_066201805.1

10. Methionine g lyase, EC 4.4.1.11
   H2O + L-Methionine -> 2-Oxobutanoate + Ammonium + Methanethiol  (cytosol)
   Genes: WP_066199833.1

11. Metb1, EC 2.5.1.48
   L-Cysteine + O Acetyl L homoserine -> Acetate + L-Cystathionine + H+  (cytosol)
   Genes: WP_066201011.1

12. Homoserine O-succinyltransferase, EC 2.3.1.46
   L-Homoserine + Succinyl-CoA -> CoA + O-Succinyl-L-homoserine  (cytosol)

13. O-succinylhomoserine lyase (L-cysteine), EC 2.5.1.48
   L-Cysteine + O-Succinyl-L-homoserine -> L-Cystathionine + H+ + Succinate  (cytosol)
   Genes: WP_066200993.1 or WP_066201011.1

14. O-succinylhomoserine lyase (H2S), EC 2.5.1.48
   Hydrogen sulfide + O-Succinyl-L-homoserine -> H+ + L-Homocysteine + Succinate  (cytosol)
   Genes: WP_066200993.1 or WP_066201011.1

15. O succinylhomoserine lyase  elimination   reversible, EC 4.2.99.9
   H2O + O-Succinyl-L-homoserine -> 2-Oxobutanoate + H+ + Ammonium + Succinate  (cytosol)
   Genes: WP_066201011.1

Subsystem: Methionine Metabolism